Lysine biosynthesis in Sediminispirochaeta smaragdinae DSM 11293

Genome GCF_000143985.1 (Spirochaetota); 9 of 12 orthologous groups present.

- MetL1, Aspartate kinase (COG0527; EC 2.7.2.4): SPIRS_RS02915 (WP_013253183.1, 434 aa), SPIRS_RS13985 (WP_013255335.1, 824 aa)
- Asd, Aspartate-semialdehyde dehydrogenase (COG0136; EC 1.2.1.11): SPIRS_RS02865 (WP_013253173.1, 341 aa), SPIRS_RS17580 (WP_013256031.1, 377 aa), SPIRS_RS20285 (WP_013256568.1, 344 aa)
- DapA, 4-hydroxy-tetrahydrodipicolinate synthase (COG0329; EC 4.3.3.7): SPIRS_RS00330 (WP_013252691.1, 300 aa), SPIRS_RS01025 (WP_013252822.1, 352 aa), SPIRS_RS02145 (WP_013253037.1, 294 aa), SPIRS_RS02590 (WP_013253120.1, 306 aa), SPIRS_RS03895 (WP_013253370.1, 310 aa), SPIRS_RS04000 (WP_013253391.1, 308 aa), SPIRS_RS04005 (WP_013253392.1, 293 aa), SPIRS_RS04055 (WP_013253402.1, 304 aa), SPIRS_RS06810 (WP_013253939.1, 313 aa), SPIRS_RS07380 (WP_013254053.1, 301 aa), SPIRS_RS08450 (WP_013254262.1, 306 aa), SPIRS_RS17005 (WP_013255920.1, 324 aa)
- DapB, 4-hydroxy-tetrahydrodipicolinate reductase (COG0289; EC 1.17.1.8): SPIRS_RS16225 (WP_013255774.1, 252 aa)
- AbgB, N-acetyldiaminopimelate deacetylase (COG1473; EC 3.5.1.47): SPIRS_RS02870 (WP_013253174.1, 392 aa), SPIRS_RS04485 (WP_013253485.1, 438 aa), SPIRS_RS05845 (WP_281047331.1, 244 aa), SPIRS_RS13760 (WP_013255293.1, 391 aa), SPIRS_RS14320 (WP_013255397.1, 399 aa), SPIRS_RS15250 (WP_013255581.1, 379 aa), SPIRS_RS16665 (WP_245537608.1, 447 aa)
- DapF, Diaminopimelate epimerase (COG0253; EC 5.1.1.7): SPIRS_RS08650 (WP_041866020.1, 302 aa)
- LysA, Diaminopimelate decarboxylase (COG0019; EC 4.1.1.20): SPIRS_RS04585 (WP_013253505.1, 387 aa), SPIRS_RS07370 (WP_013254051.1, 420 aa)
- ARO8, 2-aminoadipate aminotransferase (COG1167; EC 2.6.1.39): SPIRS_RS04335 (WP_013253458.1, 472 aa), SPIRS_RS18575 (WP_013256228.1, 430 aa), SPIRS_RS19715 (WP_013256456.1, 395 aa)
- Saccharopine reductase, EC 1.5.1.10 (COG1748): SPIRS_RS04590 (WP_013253506.1, 393 aa)
Not found in this genome: DapD (COG2171), LysX (COG0189), Lys2b (COG3320)
